L-lysine degradation via saccharopine pathway in Pseudocercospora eumusae

Class: Amino-acid degradation. Proteins placed by automatic annotation (unreviewed entries).

Other members. Genes: AC578_7710 (A0A139HKV4)
